Organism: Avicennia marina
Source: MapMan bin assignment (PLAZA 5.0)

Genes assigned to this bin (1):
- MSTRG.21118

MapMan bin: Protein modification > tyrosine sulfation > tyrosyl protein sulfotransferase
Identifier: 18.6.1
Parent bin: Protein modification > tyrosine sulfation
